S-adenosyl-L-methionine biosynthesis in Williamsoniiplasma luminosum

Class: Amino-acid biosynthesis. Proteins placed by automatic annotation (unreviewed entries).

Sub-pathway: S-adenosyl-L-methionine from L-methionine
Step 1 of 1: methionine adenosyltransferase (EC 2.5.1.6). Genes: metK (ELUMI_v1c03720, A0A2K8NTK4)
  L-methionine + ATP + H2O = S-adenosyl-L-methionine + phosphate + diphosphate [RHEA:21080]
